Cysteine Metabolism in Paraburkholderia acidipaludis NBRC 101816
Subsystem of EMBL GEMs Paraburkholderia acidipaludis NBRC 101816, a genome-scale metabolic model of Paraburkholderia acidipaludis NBRC 101816. It holds 12 reactions and 22 genes.
The model file names no subsystems; reactions are grouped by the subsystem or pathway that their identifiers have in BiGG, VMH, KEGG or MetaCyc, so a group may be only a fragment of its pathway.

reaction | equation | compartment | EC | gene rule | PMID
Alanyl aminopeptidase (cys-gly) | Cys-Gly + H2O → L-Cysteine + Glycine | cytosol | 3.4.13.18 | WP_027793499.1 or WP_027795375.1 or WP_027795648.1 | -
Cysteine Desulfhydrase | L-Cysteine + H2O → Hydrogen sulfide + Ammonium + Pyruvate | cytosol | 4.4.1.8 | WP_027796440.1 or WP_027797129.1 | -
Cysteine synthase | O-Acetyl-L-serine + Hydrogen sulfide → Acetate + L-Cysteine + H+ | cytosol | 2.5.1.65 | WP_027794735.1 or WP_027795332.1 or WP_043201164.1 or WP_043202508.1 | -
Cysteine desulfurase | L-Cysteine → L-Alanine + Sulfur | cytosol | - | WP_027793499.1 | -
Sulfate adenyltransferase | ATP + GTP + H2O + Sulfate → Adenosine 5'-phosphosulfate + GDP + Phosphate + Diphosphate | cytosol | 2.7.7.4 | WP_036045656.1 or (WP_027795653.1 and WP_027795654.1) | -
Adenylyl-sulfate kinase | Adenosine 5'-phosphosulfate + ATP → ADP + H+ + 3'-Phosphoadenylyl sulfate | cytosol | 2.7.1.25 | WP_027795150.1 or WP_027797474.1 or WP_084168752.1 or (WP_027795653.1 and WP_027795654.1) | -
Phosphoadenylyl-sulfate reductase (thioredoxin) | 3'-Phosphoadenylyl sulfate + Reduced thioredoxin → 2 H+ + Adenosine 3',5'-bisphosphate + Sulfite + Oxidized thioredoxin | cytosol | 1.8.4.8 | WP_027797264.1 | -
3',5'-bisphosphate nucleotidase | H2O + Adenosine 3',5'-bisphosphate → AMP + Phosphate | cytosol | 3.1.3.7 | WP_027794616.1 | -
Phosphoadenylyl-sulfate reductase (glutaredoxin) | Glutaredoxin (reduced) + 3'-Phosphoadenylyl sulfate → Glutaredoxin (oxidized) + 2 H+ + Adenosine 3',5'-bisphosphate + Sulfite | cytosol | 1.8.4.8 | WP_027795971.1 or WP_027797885.1 | -
Serine O-acetyltransferase | Acetyl-CoA + L-Serine ⇌ O-Acetyl-L-serine + CoA | cytosol | 2.3.1.30 | WP_027793559.1 or WP_027794514.1 | -
O-acetyl-L-serine sulfhydrylase | O-Acetyl-L-serine + Thiosulfate → Acetate + S-Sulfo-L-cysteine | cytosol | 2.5.1.47 | WP_043200665.1 | -
S-sulfo-L-cysteine sulfite lyase | 2 Reduced glutathione + S-Sulfo-L-cysteine → L-Cysteine + Oxidized glutathione + H+ + Sulfite | cytosol | - | - | -